Nitrogen metabolism - Jeotgalibaca arthritidis
KEGG pathway jar00910
Organism: Jeotgalibaca arthritidis (Prokaryotes > Bacteria > Bacilli > Jeotgalibaca)
Projected from a reference pathway through KEGG orthologs, so not all of it need apply to this organism.
Class: Metabolism > Energy metabolism

[Reactions]
  Ammonia => L-Glutamine. ATP + L-Glutamate + Ammonia <=> ADP + Orthophosphate + L-Glutamine (R00253, EC 6.3.1.2). Catalysed by glutamine synthetase: glnA (G7057_05085).
  L-Glutamate <=> Ammonia. L-Glutamate + NADP+ + H2O <=> 2-Oxoglutarate + Ammonia + NADPH + H+ (R00248, EC 1.4.1.4). Catalysed by glutamate dehydrogenase (NADP+): gdhA (G7057_09680).
